Organism: Granulicella aggregans. Proteins placed by automatic annotation (unreviewed entries).

Member: apolipoprotein N-acyltransferase (EC 2.3.1.269). Genes: lnt (HDF16_000208, A0A7W7Z902)
  N-terminal S-1,2-diacyl-sn-glyceryl-L-cysteinyl-[lipoprotein] + a glycerophospholipid = N-acyl-S-1,2-diacyl-sn-glyceryl-L-cysteinyl-[lipoprotein] + a 2-acyl-sn-glycero-3-phospholipid + H(+) [RHEA:48228]

Pathway: lipoprotein biosynthesis (N-acyl transfer) (protein modification) in Granulicella aggregans.
